A KEGG organism pathway
Organism: Fructilactobacillus cliffordii (Prokaryotes > Bacteria > Bacilli > Fructilactobacillus)
The steps and any description are KEGG's general ones. This genome's genes are matched to them by orthology.

## Reaction sequence 1
1) Acetyl-[acyl-carrier protein] + Malonyl-[acyl-carrier protein] => Acetoacetyl-[acp]. Acetyl-[acyl-carrier protein] + Malonyl-[acyl-carrier protein] <=> Acetoacetyl-[acp] + CO2 + Acyl-carrier protein (R04355, EC 2.3.1.179). Catalysed by 3-oxoacyl-[acyl-carrier-protein] synthase II: fabF (M3M38_03580).
2) Acetoacetyl-[acp] <=> (3R)-3-Hydroxybutanoyl-[acyl-carrier protein]. (3R)-3-Hydroxybutanoyl-[acyl-carrier protein] + NADP+ <=> Acetoacetyl-[acp] + NADPH + H+ (R04533, EC 1.1.1.100). Catalysed by 3-oxoacyl-[acyl-carrier protein] reductase: fabG (M3M38_03585).
3) (3R)-3-Hydroxybutanoyl-[acyl-carrier protein] <=> But-2-enoyl-[acyl-carrier protein]. (3R)-3-Hydroxybutanoyl-[acyl-carrier protein] <=> But-2-enoyl-[acyl-carrier protein] + H2O (R04428, EC 4.2.1.59). Catalysed by 3-hydroxyacyl-[acyl-carrier-protein] dehydratase: M3M38_03570, fabZ (M3M38_03605).
4) But-2-enoyl-[acyl-carrier protein] <=> Butyryl-[acp]. Butyryl-[acp] + NAD+ <=> But-2-enoyl-[acyl-carrier protein] + NADH + H+ (R04429, EC 1.3.1.9). Catalysed by enoyl-[acyl-carrier protein] reductase I: fabI (M3M38_03550); enoyl-[acyl-carrier protein] reductase II: M3M38_05800. Alternatively: Butyryl-[acp] + NADP+ <=> But-2-enoyl-[acyl-carrier protein] + NADPH + H+ (R04430, EC 1.3.1.10). Catalysed by enoyl-[acyl-carrier protein] reductase I: fabI.
5) Butyryl-[acp] + Malonyl-[acyl-carrier protein] => 3-Oxohexanoyl-[acp]. Butyryl-[acp] + Malonyl-[acyl-carrier protein] <=> 3-Oxohexanoyl-[acp] + CO2 + Acyl-carrier protein (R04952, EC 2.3.1.179). Catalysed by 3-oxoacyl-[acyl-carrier-protein] synthase II: fabF.
6) 3-Oxohexanoyl-[acp] <=> (3R)-3-Hydroxyhexanoyl-[acyl-carrier protein]. (3R)-3-Hydroxyhexanoyl-[acyl-carrier protein] + NADP+ <=> 3-Oxohexanoyl-[acp] + NADPH + H+ (R04953, EC 1.1.1.100). Catalysed by 3-oxoacyl-[acyl-carrier protein] reductase: fabG.
7) (3R)-3-Hydroxyhexanoyl-[acyl-carrier protein] <=> trans-Hex-2-enoyl-[acp]. (3R)-3-Hydroxyhexanoyl-[acyl-carrier protein] <=> trans-Hex-2-enoyl-[acp] + H2O (R04954, EC 4.2.1.59). Catalysed by 3-hydroxyacyl-[acyl-carrier-protein] dehydratase: M3M38_03570, fabZ.
8) trans-Hex-2-enoyl-[acp] <=> Hexanoyl-[acp]. Hexanoyl-[acp] + NAD+ <=> trans-Hex-2-enoyl-[acp] + NADH + H+ (R04955, EC 1.3.1.9). Catalysed by enoyl-[acyl-carrier protein] reductase I: fabI; enoyl-[acyl-carrier protein] reductase II: M3M38_05800. Alternatively: Hexanoyl-[acp] + NADP+ <=> trans-Hex-2-enoyl-[acp] + NADPH + H+ (R04956, EC 1.3.1.10). Catalysed by enoyl-[acyl-carrier protein] reductase I: fabI.
9) Hexanoyl-[acp] + Malonyl-[acyl-carrier protein] => 3-Oxooctanoyl-[acp]. Hexanoyl-[acp] + Malonyl-[acyl-carrier protein] <=> 3-Oxooctanoyl-[acp] + CO2 + Acyl-carrier protein (R04957, EC 2.3.1.179). Catalysed by 3-oxoacyl-[acyl-carrier-protein] synthase II: fabF.
10) 3-Oxooctanoyl-[acp] <=> (3R)-3-Hydroxyoctanoyl-[acyl-carrier protein]. (3R)-3-Hydroxyoctanoyl-[acyl-carrier protein] + NADP+ <=> 3-Oxooctanoyl-[acp] + NADPH + H+ (R04536, EC 1.1.1.100). Catalysed by 3-oxoacyl-[acyl-carrier protein] reductase: fabG.
11) (3R)-3-Hydroxyoctanoyl-[acyl-carrier protein] <=> trans-Oct-2-enoyl-[acp]. (3R)-3-Hydroxyoctanoyl-[acyl-carrier protein] <=> trans-Oct-2-enoyl-[acp] + H2O (R04537, EC 4.2.1.59). Catalysed by 3-hydroxyacyl-[acyl-carrier-protein] dehydratase: M3M38_03570, fabZ.
12) trans-Oct-2-enoyl-[acp] <=> Octanoyl-[acp]. Octanoyl-[acp] + NAD+ <=> trans-Oct-2-enoyl-[acp] + NADH + H+ (R04958, EC 1.3.1.9). Catalysed by enoyl-[acyl-carrier protein] reductase I: fabI; enoyl-[acyl-carrier protein] reductase II: M3M38_05800. Alternatively: Octanoyl-[acp] + NADP+ <=> trans-Oct-2-enoyl-[acp] + NADPH + H+ (R04959, EC 1.3.1.10). Catalysed by enoyl-[acyl-carrier protein] reductase I: fabI.
13) Octanoyl-[acp] + Malonyl-[acyl-carrier protein] => 3-Oxodecanoyl-[acp]. Octanoyl-[acp] + Malonyl-[acyl-carrier protein] <=> 3-Oxodecanoyl-[acp] + CO2 + Acyl-carrier protein (R04960, EC 2.3.1.179). Catalysed by 3-oxoacyl-[acyl-carrier-protein] synthase II: fabF.
14) 3-Oxodecanoyl-[acp] <=> (3R)-3-Hydroxydecanoyl-[acyl-carrier protein]. (3R)-3-Hydroxydecanoyl-[acyl-carrier protein] + NADP+ <=> 3-Oxodecanoyl-[acp] + NADPH (R04534, EC 1.1.1.100). Catalysed by 3-oxoacyl-[acyl-carrier protein] reductase: fabG.
15) (3R)-3-Hydroxydecanoyl-[acyl-carrier protein] <=> trans-Dec-2-enoyl-[acp]. (3R)-3-Hydroxydecanoyl-[acyl-carrier protein] <=> trans-Dec-2-enoyl-[acp] + H2O (R04535, EC 4.2.1.59). Catalysed by 3-hydroxyacyl-[acyl-carrier-protein] dehydratase: M3M38_03570, fabZ.
16) trans-Dec-2-enoyl-[acp] <=> Decanoyl-[acp]. Decanoyl-[acp] + NAD+ <=> trans-Dec-2-enoyl-[acp] + NADH + H+ (R04961, EC 1.3.1.9). Catalysed by enoyl-[acyl-carrier protein] reductase I: fabI; enoyl-[acyl-carrier protein] reductase II: M3M38_05800. Alternatively: Decanoyl-[acp] + NADP+ <=> trans-Dec-2-enoyl-[acp] + NADPH + H+ (R04962, EC 1.3.1.10). Catalysed by enoyl-[acyl-carrier protein] reductase I: fabI.
17) Decanoyl-[acp] + Malonyl-[acyl-carrier protein] => 3-Oxododecanoyl-[acp]. Decanoyl-[acp] + Malonyl-[acyl-carrier protein] <=> 3-Oxododecanoyl-[acp] + CO2 + Acyl-carrier protein (R04963, EC 2.3.1.179). Catalysed by 3-oxoacyl-[acyl-carrier-protein] synthase II: fabF.
18) 3-Oxododecanoyl-[acp] <=> (3R)-3-Hydroxydodecanoyl-[acyl-carrier protein]. (3R)-3-Hydroxydodecanoyl-[acyl-carrier protein] + NADP+ <=> 3-Oxododecanoyl-[acp] + NADPH + H+ (R04964, EC 1.1.1.100). Catalysed by 3-oxoacyl-[acyl-carrier protein] reductase: fabG.
19) (3R)-3-Hydroxydodecanoyl-[acyl-carrier protein] <=> trans-Dodec-2-enoyl-[acp]. (3R)-3-Hydroxydodecanoyl-[acyl-carrier protein] <=> trans-Dodec-2-enoyl-[acp] + H2O (R04965, EC 4.2.1.59). Catalysed by 3-hydroxyacyl-[acyl-carrier-protein] dehydratase: M3M38_03570, fabZ.
20) trans-Dodec-2-enoyl-[acp] <=> Dodecanoyl-[acyl-carrier protein]. Dodecanoyl-[acyl-carrier protein] + NAD+ <=> trans-Dodec-2-enoyl-[acp] + NADH + H+ (R04724, EC 1.3.1.9). Catalysed by enoyl-[acyl-carrier protein] reductase I: fabI; enoyl-[acyl-carrier protein] reductase II: M3M38_05800. Alternatively: Dodecanoyl-[acyl-carrier protein] + NADP+ <=> trans-Dodec-2-enoyl-[acp] + NADPH + H+ (R04725, EC 1.3.1.10). Catalysed by enoyl-[acyl-carrier protein] reductase I: fabI.
21) Dodecanoyl-[acyl-carrier protein] + Malonyl-[acyl-carrier protein] => 3-Oxotetradecanoyl-[acp]. Dodecanoyl-[acyl-carrier protein] + Malonyl-[acyl-carrier protein] <=> 3-Oxotetradecanoyl-[acp] + CO2 + Acyl-carrier protein (R04726, EC 2.3.1.179). Catalysed by 3-oxoacyl-[acyl-carrier-protein] synthase II: fabF.
22) 3-Oxotetradecanoyl-[acp] <=> (3R)-3-Hydroxytetradecanoyl-[acyl-carrier protein]. (3R)-3-Hydroxytetradecanoyl-[acyl-carrier protein] + NADP+ <=> 3-Oxotetradecanoyl-[acp] + NADPH + H+ (R04566, EC 1.1.1.100). Catalysed by 3-oxoacyl-[acyl-carrier protein] reductase: fabG.
23) (3R)-3-Hydroxytetradecanoyl-[acyl-carrier protein] <=> trans-Tetradec-2-enoyl-[acp]. (3R)-3-Hydroxytetradecanoyl-[acyl-carrier protein] <=> trans-Tetradec-2-enoyl-[acp] + H2O (R04568, EC 4.2.1.59). Catalysed by 3-hydroxyacyl-[acyl-carrier-protein] dehydratase: M3M38_03570, fabZ.
24) trans-Tetradec-2-enoyl-[acp] <=> Tetradecanoyl-[acp]. Tetradecanoyl-[acp] + NAD+ <=> trans-Tetradec-2-enoyl-[acp] + NADH + H+ (R04966, EC 1.3.1.9). Catalysed by enoyl-[acyl-carrier protein] reductase I: fabI; enoyl-[acyl-carrier protein] reductase II: M3M38_05800. Alternatively: Tetradecanoyl-[acp] + NADP+ <=> trans-Tetradec-2-enoyl-[acp] + NADPH + H+ (R04967, EC 1.3.1.10). Catalysed by enoyl-[acyl-carrier protein] reductase I: fabI.
25) Tetradecanoyl-[acp] + Malonyl-[acyl-carrier protein] => 3-Oxohexadecanoyl-[acp]. Tetradecanoyl-[acp] + Malonyl-[acyl-carrier protein] <=> 3-Oxohexadecanoyl-[acp] + CO2 + Acyl-carrier protein (R04968, EC 2.3.1.179). Catalysed by 3-oxoacyl-[acyl-carrier-protein] synthase II: fabF.
26) 3-Oxohexadecanoyl-[acp] <=> (3R)-3-Hydroxypalmitoyl-[acyl-carrier protein]. (3R)-3-Hydroxypalmitoyl-[acyl-carrier protein] + NADP+ <=> 3-Oxohexadecanoyl-[acp] + NADPH + H+ (R04543, EC 1.1.1.100). Catalysed by 3-oxoacyl-[acyl-carrier protein] reductase: fabG.
27) (3R)-3-Hydroxypalmitoyl-[acyl-carrier protein] <=> trans-Hexadec-2-enoyl-[acp]. (3R)-3-Hydroxypalmitoyl-[acyl-carrier protein] <=> trans-Hexadec-2-enoyl-[acp] + H2O (R04544, EC 4.2.1.59). Catalysed by 3-hydroxyacyl-[acyl-carrier-protein] dehydratase: M3M38_03570, fabZ.
28) trans-Hexadec-2-enoyl-[acp] <=> Hexadecanoyl-[acp]. Hexadecanoyl-[acp] + NAD+ <=> trans-Hexadec-2-enoyl-[acp] + NADH + H+ (R04969, EC 1.3.1.9). Catalysed by enoyl-[acyl-carrier protein] reductase I: fabI; enoyl-[acyl-carrier protein] reductase II: M3M38_05800. Alternatively: Hexadecanoyl-[acp] + NADP+ <=> trans-Hexadec-2-enoyl-[acp] + NADPH + H+ (R04970, EC 1.3.1.10). Catalysed by enoyl-[acyl-carrier protein] reductase I: fabI.

## Reaction sequence 2 (genes listed for only part of it)
1) Acetyl-CoA <=> Malonyl-CoA. ATP + Acetyl-CoA + HCO3- <=> ADP + Orthophosphate + Malonyl-CoA (R00742, EC 6.4.1.2). Catalysed by acetyl-CoA carboxylase, biotin carboxylase subunit: M3M38_03565; acetyl-CoA carboxylase carboxyl transferase subunit alpha: M3M38_03555; acetyl-CoA carboxylase carboxyl transferase subunit beta: M3M38_03560; acetyl-CoA carboxylase biotin carboxyl carrier protein: M3M38_03575.
2) Malonyl-CoA => Malonyl-[acyl-carrier protein]. Malonyl-CoA + Acyl-carrier protein <=> CoA + Malonyl-[acyl-carrier protein] (R01626, EC 2.3.1.39). Catalysed by [acyl-carrier-protein] S-malonyltransferase: M3M38_03590.
3) From the substrate of step 1: Acetyl-CoA => Acetyl-[acyl-carrier protein]. Reaction R01624. No gene is listed for this step.
4) Acetyl-[acyl-carrier protein] + Malonyl-[acyl-carrier protein] => Acetoacetyl-[acp]. Reaction R04355 (fabF), as in step 1 of reaction sequence 1.
- Alternative to steps 3-4: Acetyl-CoA + Malonyl-[acyl-carrier protein] => Acetoacetyl-[acp]. Acetyl-CoA + Malonyl-[acyl-carrier protein] <=> Acetoacetyl-[acp] + CoA + CO2 (R10707, EC 2.3.1.180). Catalysed by 3-oxoacyl-[acyl-carrier-protein] synthase III: M3M38_03600.

## Further reactions
- Acyl-[acyl-carrier protein] + Malonyl-[acyl-carrier protein] => 3-Oxoacyl-[acyl-carrier protein]. Acyl-[acyl-carrier protein] + Malonyl-[acyl-carrier protein] <=> 3-Oxoacyl-[acyl-carrier protein] + CO2 + Acyl-carrier protein (R02768, EC 2.3.1.179). Catalysed by 3-oxoacyl-[acyl-carrier-protein] synthase II: fabF.
- 3-Oxoacyl-[acyl-carrier protein] <=> (3R)-3-Hydroxyacyl-[acyl-carrier protein]. (3R)-3-Hydroxyacyl-[acyl-carrier protein] + NADP+ <=> 3-Oxoacyl-[acyl-carrier protein] + NADPH + H+ (R02767, EC 1.1.1.100). Catalysed by 3-oxoacyl-[acyl-carrier protein] reductase: fabG.
- (3R)-3-Hydroxyacyl-[acyl-carrier protein] <=> trans-2,3-Dehydroacyl-[acyl-carrier protein]. (3R)-3-Hydroxyacyl-[acyl-carrier protein] <=> trans-2,3-Dehydroacyl-[acyl-carrier protein] + H2O (R10208, EC 4.2.1.59). Catalysed by 3-hydroxyacyl-[acyl-carrier-protein] dehydratase: M3M38_03570, fabZ.
- trans-2,3-Dehydroacyl-[acyl-carrier protein] <=> Acyl-[acyl-carrier protein]. Acyl-[acyl-carrier protein] + NAD+ <=> trans-2,3-Dehydroacyl-[acyl-carrier protein] + NADH + H+ (R01403, EC 1.3.1.9). Catalysed by enoyl-[acyl-carrier protein] reductase I: fabI; enoyl-[acyl-carrier protein] reductase II: M3M38_05800.
- trans-2,3-Dehydroacyl-[acyl-carrier protein] <=> Acyl-[acyl-carrier protein]. Acyl-[acyl-carrier protein] + NADP+ <=> trans-2,3-Dehydroacyl-[acyl-carrier protein] + NADPH + H+ (R01404, EC 1.3.1.10). Catalysed by enoyl-[acyl-carrier protein] reductase I: fabI.
- Hexadecanoyl-[acp] + Malonyl-[acyl-carrier protein] => 3-Oxostearoyl-[acp]. Hexadecanoyl-[acp] + Malonyl-[acyl-carrier protein] <=> 3-Oxostearoyl-[acp] + Acyl-carrier protein + CO2 (R07762, EC 2.3.1.179). Catalysed by 3-oxoacyl-[acyl-carrier-protein] synthase II: fabF.
- 3-Oxostearoyl-[acp] <=> (3R)-3-Hydroxyoctadecanoyl-[acyl-carrier protein]. 3-Oxostearoyl-[acp] + NADPH + H+ <=> (3R)-3-Hydroxyoctadecanoyl-[acyl-carrier protein] + NADP+ (R07763, EC 1.1.1.100). Catalysed by 3-oxoacyl-[acyl-carrier protein] reductase: fabG.
- (3R)-3-Hydroxyoctadecanoyl-[acyl-carrier protein] <=> (2E)-Octadecenoyl-[acp]. (3R)-3-Hydroxyoctadecanoyl-[acyl-carrier protein] <=> (2E)-Octadecenoyl-[acp] + H2O (R07764, EC 2.3.1.-, 4.2.1.-). Catalysed by 3-hydroxyacyl-[acyl-carrier-protein] dehydratase: M3M38_03570, fabZ.
- (2E)-Octadecenoyl-[acp] <=> Octadecanoyl-[acyl-carrier protein]. (2E)-Octadecenoyl-[acp] + NADH + H+ <=> Octadecanoyl-[acyl-carrier protein] + NAD+ (R07765, EC 1.3.1.9). Catalysed by enoyl-[acyl-carrier protein] reductase I: fabI; enoyl-[acyl-carrier protein] reductase II: M3M38_05800.

## Other genes on the map
- M3M38_01015: acyl carrier protein [K02078]
- M3M38_03595: acyl carrier protein [K02078]
- M3M38_03655: acyl carrier protein [K02078]

Name of this pathway: Fatty acid biosynthesis - Fructilactobacillus cliffordii
KEGG pathway fcli00061
Class: Metabolism > Lipid metabolism

## Modules complete in this genome
- Fatty acid biosynthesis, initiation (M00082)
- Fatty acid biosynthesis, elongation (M00083)
